Streptococcus pneumoniae TIGR4: enzymatic reactions outside pathways, EC 2.5

Source: SPNE170187Cyc

Reactions:
- O-acetyl-L-serine + thiosulfate <=> H+ + S-sulfo-L-cysteine + acetate (EC 2.5.1.47; SULFOCYS-RXN)
   enzyme: cysteine synthase, encoded by SP_2210; located in cytoplasm
- O-acetyl-L-serine + hydrogen selenide <=> selenocysteine + acetate + 2 H+ (EC 2.5.1.47; RXN-12726)
   enzyme: cysteine synthase, encoded by SP_2210; located in cytoplasm
- glutathione + 4-hydroxy-2-nonenal <=> 4-hydroxy-2-nonenal-glutathione conjugate (EC 2.5.1.18; RXN-13673)
   enzyme: glutathione S-transferase, encoded by SP_1550; located in unknown space
- glutathione + RX <=> a glutathione-toxin conjugate + HX (EC 2.5.1.18; GSHTRAN-RXN)
   enzyme: glutathione S-transferase, encoded by SP_1550; located in unknown space
- 1-chloro-2,4-dinitrobenzene + glutathione <=> H+ + 2,4-dinitrophenyl-S-glutathione + chloride (EC 2.5.1.18; GST-RXN)
   enzyme: glutathione S-transferase, encoded by SP_1550; located in unknown space
- 2 H+ + ammonia + 2-oxobutanoate + succinate <=> O-succinyl-L-homoserine + H2O (EC 2.5.1.48; METBALT-RXN)
   enzyme: cystathionine gamma-synthase, encoded by SP_1525; located in cytoplasm
- dimethylallyl diphosphate + a tRNA <=> a tRNA containing N6-dimethylallyladenosine + diphosphate (EC 2.5.1.75; RXN0-6274)
   enzyme: tRNA delta(2)-isopentenylpyrophosphate transferase, encoded by miaA (SP_0671); located in cytoplasm
